Organism: Acer truncatum
Source: MapMan bin assignment (PLAZA 5.0)

Genes assigned to this bin (2):
- Atru.chr6.2698
- Atru.chr12.1424

MapMan bin: Cellular respiration > oxidative phosphorylation > cytochrome c reductase complex > Rieske iron-sulphur component UCR1
Identifier: 2.4.3.4
Parent bin: Cellular respiration > oxidative phosphorylation > cytochrome c reductase complex
